Organism: Sorghum bicolor
Source: MapMan bin assignment (PLAZA 5.0)

Genes assigned to this bin (14):
- LOC110431379 (ubiquitin-conjugating enzyme E2 22-like)
- LOC110431699 (ubiquitin-conjugating enzyme E2 32)
- LOC110432875 (ubiquitin-conjugating enzyme E2 36-like)
- LOC110436323 (ubiquitin-conjugating enzyme E2 2)
- LOC8054171 (probable ubiquitin-conjugating enzyme E2 18)
- LOC8059292 (ubiquitin-conjugating enzyme E2 4)
- LOC8059385 (ubiquitin-conjugating enzyme E2 27)
- LOC8060700 (ubiquitin-conjugating enzyme E2 2)
- LOC8065249 (ubiquitin-conjugating enzyme 15)
- LOC8068001 (ubiquitin-conjugating enzyme E2 36)
- LOC8069377 (ubiquitin-conjugating enzyme E2 22)
- LOC8077294 (ubiquitin-conjugating enzyme E2 34)
- LOC8084377 (ubiquitin-conjugating enzyme E2 2)
- LOC8085479 (ubiquitin-conjugating enzyme E2 4)

MapMan bin: Protein homeostasis > ubiquitin-proteasome system > ubiquitin-fold protein conjugation > ubiquitin conjugation (ubiquitylation) > ubiquitin-conjugating E2 protein (UBC)
Identifier: 19.2.2.1.3
Parent bin: Protein homeostasis > ubiquitin-proteasome system > ubiquitin-fold protein conjugation > ubiquitin conjugation (ubiquitylation)
